Organism: Pan troglodytes

Ligands in cell-cell communication lists:
PF4: listed by ConnectomeDB2025; inferred from the human pair; PMID 9395524
PROC: listed by ConnectomeDB2025; inferred from the human pair; PMID 11099506, 7929370

Receptor: PROCR